# Amino acid metabolism > biosynthesis > aspartate family > aspartate-derived amino acids > methionine > transsulfuration pathway

Organism: Zoysia japonica ssp. nagirizaki
Source: MapMan bin assignment (PLAZA 5.0)

Amino acid metabolism > biosynthesis > aspartate family > aspartate-derived amino acids > methionine > transsulfuration pathway > cystathionine gamma-synthase (5):
Zjn_sc00100.1.g00320.1.am.mk, Zjn_sc01269.1.g00010.1.am.mkhc, Zjn_sc00002.1.g00230.1.sm.mkhc, Zjn_sc00127.1.g00300.1.sm.mkhc, Zjn_sc00100.1.g00330.1.am.mkhc

Amino acid metabolism > biosynthesis > aspartate family > aspartate-derived amino acids > methionine > transsulfuration pathway > cystathionine beta-lyase (1):
- Zjn_sc00004.1.g02350.1.sm.mkhc

Identifier: 4.1.2.2.6.1
Parent bin: Amino acid metabolism > biosynthesis > aspartate family > aspartate-derived amino acids > methionine
Child terms with annotated genes: Amino acid metabolism > biosynthesis > aspartate family > aspartate-derived amino acids > methionine > transsulfuration pathway > cystathionine gamma-synthase (5); Amino acid metabolism > biosynthesis > aspartate family > aspartate-derived amino acids > methionine > transsulfuration pathway > cystathionine beta-lyase (1)
